Organism: Oryza sativa Japonica Group
Source: MapMan bin assignment (MapMan store resource 541)

Genes assigned to this bin (1):
- LOC4333145 (mediator of RNA polymerase II transcription subunit 8)

MapMan bin: RNA biosynthesis > RNA polymerase II-dependent transcription > transcription co-activation > MEDIATOR complex > head module > component MED8
Identifier: 15.3.4.4.1.2
Parent bin: RNA biosynthesis > RNA polymerase II-dependent transcription > transcription co-activation > MEDIATOR complex > head module
